A KEGG organism pathway
Organism: Malus domestica (apple) (Eukaryotes > Plants > Eudicots > Rose family)
Derived from the reference map by orthology, which does not show that the pathway is active here.

Reaction sequence 1
Step 1: Phosphoenolpyruvate => Oxaloacetate. Orthophosphate + Oxaloacetate <=> H2O + Phosphoenolpyruvate + CO2 (R00345, EC 4.1.1.31). Catalysed by phosphoenolpyruvate carboxylase: 103402738, 103427458, 103431561, 103432220, 103432225, 103448757, 103451698.
Step 2: Oxaloacetate <=> (S)-Malate. (S)-Malate + NADP+ <=> Oxaloacetate + NADPH + H+ (R00343, EC 1.1.1.82). Catalysed by malate dehydrogenase (NADP+): 103402801, 103408309.
Step 3: (S)-Malate <=> Pyruvate + CO2. (S)-Malate + NADP+ <=> Pyruvate + CO2 + NADPH + H+ (R00216, EC 1.1.1.40). Catalysed by malate dehydrogenase (oxaloacetate-decarboxylating)(NADP+): 103400711, 103417117, 103420136, 103421148, 103424699, 103424986, 103426653, 103433316, 114827015.
Step 4: Pyruvate <=> Phosphoenolpyruvate. ATP + Pyruvate + Orthophosphate <=> AMP + Phosphoenolpyruvate + Diphosphate (R00206, EC 2.7.9.1). Catalysed by pyruvate, orthophosphate dikinase: 103403813, 103403814, 103421861, 103424027, 103453016.

Reaction sequence 2
Step 1: Pyruvate + Thiamin diphosphate => 2-(alpha-Hydroxyethyl)thiamine diphosphate. Pyruvate + Thiamin diphosphate <=> 2-(alpha-Hydroxyethyl)thiamine diphosphate + CO2 (R00014, EC 1.2.4.1). Catalysed by pyruvate dehydrogenase E1 component subunit alpha: 103402966, 103439433, 103451907, 139194051; pyruvate dehydrogenase E1 component subunit beta: 103403207, 103408973, 103412454, 103452189.
Step 2: 2-(alpha-Hydroxyethyl)thiamine diphosphate + Enzyme N6-(lipoyl)lysine <=> [Dihydrolipoyllysine-residue acetyltransferase] S-acetyldihydrolipoyllysine + Thiamin diphosphate (R03270, EC 1.2.4.1). Catalysed by pyruvate dehydrogenase E1 component subunit alpha: 103402966, 103439433, 103451907, 139194051; pyruvate dehydrogenase E1 component subunit beta: 103403207, 103408973, 103412454, 103452189.
Step 3: [Dihydrolipoyllysine-residue acetyltransferase] S-acetyldihydrolipoyllysine <=> Acetyl-CoA + Enzyme N6-(dihydrolipoyl)lysine. Acetyl-CoA + Enzyme N6-(dihydrolipoyl)lysine <=> CoA + [Dihydrolipoyllysine-residue acetyltransferase] S-acetyldihydrolipoyllysine (R02569, EC 2.3.1.12). Catalysed by pyruvate dehydrogenase E2 component (dihydrolipoyllysine-residue acetyltransferase): 103401764, 103402711, 103415054, 103423752, 103439481, 103443887, 103444845, 114823994.
Alternative to steps 1-3: Pyruvate => Acetyl-CoA. Pyruvate + CoA + NAD+ <=> Acetyl-CoA + CO2 + NADH + H+ (R00209, EC 1.2.1.104). Catalysed by pyruvate dehydrogenase E1 component subunit alpha: 103402966, 103439433, 103451907, 139194051; pyruvate dehydrogenase E1 component subunit beta: 103403207, 103408973, 103412454, 103452189; dihydrolipoyl dehydrogenase: 103403556, 103423928, 103432166, 139190601; pyruvate dehydrogenase E2 component (dihydrolipoyllysine-residue acetyltransferase): 103401764, 103402711, 103415054, 103423752, 103439481, 103443887, 103444845, 114823994.
Step 4: Enzyme N6-(dihydrolipoyl)lysine <=> Enzyme N6-(lipoyl)lysine. Enzyme N6-(dihydrolipoyl)lysine + NAD+ <=> Enzyme N6-(lipoyl)lysine + NADH + H+ (R07618, EC 1.8.1.4). Catalysed by dihydrolipoyl dehydrogenase: 103403556, 103423928, 103432166, 139190601.

Further reactions
Oxaloacetate <=> (S)-Malate. (S)-Malate + NAD+ <=> Oxaloacetate + NADH + H+ (R00342, EC 1.1.1.37). Catalysed by malate dehydrogenase: 103405182, 103435358, 103453451, 114827711; malate dehydrogenase: 103405405, 103424543, 103431524, 103436249, 103437822, 103448751, 103455965.
Phosphoenolpyruvate => Pyruvate. ATP + Pyruvate <=> ADP + Phosphoenolpyruvate (R00200, EC 2.7.1.40). Catalysed by pyruvate kinase: 103403377, 103408335, 103414179, 103414668, 103422541, 103424068, 103425559, 103425723, 103431059, 103436310, 103436870, 103438856, 103439830, 103442109, 103443326, 103445912, 103449914.
Acetyl phosphate => Acetate. Acetyl phosphate + H2O <=> Acetate + Orthophosphate (R00317, EC 3.6.1.7). Catalysed by acylphosphatase: 114824368.
Acetate <=> Acetyl adenylate. ATP + Acetate <=> Diphosphate + Acetyl adenylate (R00316, EC 6.2.1.1). Catalysed by acetyl-CoA synthetase: 103416930, 103442064; acetate/butyrate---CoA ligase: 103403560, 103423955.
Acetyl adenylate <=> Acetyl-CoA. Acetyl adenylate + CoA <=> AMP + Acetyl-CoA (R00236, EC 6.2.1.1). Catalysed by acetyl-CoA synthetase: 103416930, 103442064; acetate/butyrate---CoA ligase: 103403560, 103423955.
Acetyl-CoA => Acetoacetyl-CoA. 2 Acetyl-CoA <=> CoA + Acetoacetyl-CoA (R00238, EC 2.3.1.9). Catalysed by acetyl-CoA C-acetyltransferase: 103405049, 103429192, 103446821.
Acetyl-CoA => (S)-Malate. (S)-Malate + CoA <=> Acetyl-CoA + H2O + Glyoxylate (R00472, EC 2.3.3.9). Catalysed by malate synthase: 103437564.
(S)-Malate <=> Pyruvate. (S)-Malate + NAD+ <=> Pyruvate + CO2 + NADH + H+ (R00214, EC 1.1.1.39). Catalysed by malate dehydrogenase (decarboxylating): 103406865, 103410089, 103420647, 103426311.
Acetyl-CoA => Malonyl-CoA. ATP + Acetyl-CoA + HCO3- <=> ADP + Orthophosphate + Malonyl-CoA (R00742, EC 6.4.1.2). Catalysed by acetyl-CoA carboxylase, biotin carboxylase subunit: 103416903, 103427253, 103453644, 114821664; acetyl-CoA carboxylase carboxyl transferase subunit alpha: 103419374, 103450531; acetyl-CoA carboxylase carboxyl transferase subunit beta: accD (71430836); acetyl-CoA carboxylase biotin carboxyl carrier protein: 103442406, 114819114; acetyl-CoA carboxylase / biotin carboxylase 1: 103420422, 103438249.
Acetyl-CoA => alpha-Isopropylmalate. alpha-Isopropylmalate + CoA <=> Acetyl-CoA + 3-Methyl-2-oxobutanoic acid + H2O (R01213, EC 2.3.3.13). Catalysed by 2-isopropylmalate synthase: 103405612, 103409760, 103454775.
Oxaloacetate <=> Phosphoenolpyruvate. ATP + Oxaloacetate <=> ADP + Phosphoenolpyruvate + CO2 (R00341, EC 4.1.1.49). Catalysed by phosphoenolpyruvate carboxykinase (ATP): 103417932, 103421316.
Phosphoenolpyruvate => Pyruvate. Nucleoside triphosphate + Pyruvate <=> NDP + Phosphoenolpyruvate (R02320, EC 2.7.1.40). Catalysed by pyruvate kinase: 103403377, 103408335, 103414179, 103414668, 103422541, 103424068, 103425559, 103425723, 103431059, 103436310, 103436870, 103438856, 103439830, 103442109, 103443326, 103445912, 103449914.
(S)-Lactate <=> Pyruvate. (S)-Lactate + NAD+ <=> Pyruvate + NADH + H+ (R00703, EC 1.1.1.27). Catalysed by L-lactate dehydrogenase: 103403474, 139197002.
Ethanol <=> Acetaldehyde. Ethanol + NADP+ <=> Acetaldehyde + NADPH + H+ (R00746, EC 1.1.1.2). Catalysed by alcohol dehydrogenase (NADP+): 103403436, 103413788, 103413791, 103430606, 103433453, 103433458, 103450272, 103450273, 103450275.
Acetaldehyde <=> Acetate. Acetaldehyde + NAD+ + H2O <=> Acetate + NADH + H+ (R00710, EC 1.2.1.3). Catalysed by aldehyde dehydrogenase (NAD+): 103400942, 103401089, 103401714, 103428851, 103431162, 103431350, 103437735, 103449962, 103451955, 139190320; aldehyde dehydrogenase family 7 member A1: MF-60 (103400922), 103406954.
Ethanol <=> Acetaldehyde. Ethanol + NAD+ <=> Acetaldehyde + NADH + H+ (R00754, EC 1.1.1.1). Catalysed by alcohol dehydrogenase: 103437442, 103438307; S-(hydroxymethyl)glutathione dehydrogenase / alcohol dehydrogenase: 103435773, 103445006, 103445458, 103450330, 139192039; alcohol dehydrogenase class-P: 103409397, 103409569, 103409572, 103428551, 103432769, 103435797, 103435799, 103439766, 114819103, 114827344.
Methylglyoxal => (R)-Lactate. (R)-Lactate <=> Methylglyoxal + H2O (R09796, EC 4.2.1.130). Catalysed by D-lactate dehydratase: 103444254, 103444255.
(R)-S-Lactoylglutathione <=> Methylglyoxal. (R)-S-Lactoylglutathione <=> Glutathione + Methylglyoxal (R02530, EC 4.4.1.5). Catalysed by lactoylglutathione lyase: 103413226, 103428562.

Name of this pathway: Pyruvate metabolism - Malus domestica (apple)
KEGG pathway mdm00620
Class: Metabolism > Carbohydrate metabolism

Modules complete in this genome
C4-dicarboxylic acid cycle, NADP - malic enzyme type (M00172)
CAM (Crassulacean acid metabolism), dark (M00168)
Pyruvate oxidation, pyruvate => acetyl-CoA (M00307)
CAM (Crassulacean acid metabolism), light (M00169)
